Organism: Carica papaya
Source: MapMan bin assignment (PLAZA 5.0)

Glucosylceramidase (3):
Cpa.g.sc113.12, Cpa.g.sc21.79, Cpa.g.sc59.121

Ceramidase activities (5):
Cpa.g.c36104, Cpa.g.sc112.87, Cpa.g.sc26.226, Cpa.g.sc56.101, Cpa.g.sc166.8

Sphingosine kinase (1):
Cpa.g.sc1170.1

MapMan bin: Lipid metabolism > lipid degradation > sphingolipid degradation
Identifier: 5.7.5
Parent bin: Lipid metabolism > lipid degradation
Child terms with annotated genes: Lipid metabolism > lipid degradation > sphingolipid degradation > glucosylceramidase (GCD) (3); Lipid metabolism > lipid degradation > sphingolipid degradation > ceramidase activities (5); Lipid metabolism > lipid degradation > sphingolipid degradation > sphingosine kinase (1)
